# Starch and sucrose metabolism - Erythrobacter aureus
KEGG pathway err00500
Organism: Erythrobacter aureus (Prokaryotes > Bacteria > Alphaproteobacteria > Erythrobacter)
Derived from the reference map by orthology, which does not show that the pathway is active here.
Only part of this genome's gene assignments is listed here.
Class: Metabolism > Carbohydrate metabolism

[Reactions]
- D-Glucose 1-phosphate => UDP-glucose. UTP + D-Glucose 1-phosphate <=> Diphosphate + UDP-glucose (R00289, EC 2.7.7.9). Catalysed by UTP--glucose-1-phosphate uridylyltransferase: galU (DVR09_01820).
- D-Glucose => D-Glucose 6-phosphate. ATP + D-Glucose <=> ADP + D-Glucose 6-phosphate (R00299, EC 2.7.1.2). Catalysed by glucokinase: glk (DVR09_05255), DVR09_14110.
- D-Glucose 6-phosphate <=> D-Fructose 6-phosphate (R00771, EC 5.3.1.9). Catalysed by glucose-6-phosphate isomerase: DVR09_12075.
- UDP-glucose + D-Glucose 6-phosphate => alpha,alpha'-Trehalose 6-phosphate. UDP-glucose + alpha-D-Glucose 6-phosphate <=> UDP + alpha,alpha'-Trehalose 6-phosphate (R02737, EC 2.4.1.15). Catalysed by trehalose 6-phosphate synthase: DVR09_12235.
- alpha,alpha'-Trehalose 6-phosphate => alpha,alpha-Trehalose. alpha,alpha'-Trehalose 6-phosphate + H2O <=> alpha,alpha-Trehalose + Orthophosphate (R02778, EC 3.1.3.12). Catalysed by trehalose 6-phosphate phosphatase: otsB (DVR09_12245).
- Cellobiose => D-Glucose. Cellobiose + H2O <=> 2 D-Glucose (R00306, EC 3.2.1.21). Catalysed by beta-glucosidase: DVR09_04695.
- Cellodextrin => Cellobiose + D-Glucose. Cellodextrin + (n-2) H2O <=> (n-2) D-Glucose + Cellobiose (R02887, EC 3.2.1.21). Catalysed by beta-glucosidase: DVR09_04695.
- beta-D-Glucoside => D-Glucose. beta-D-Glucoside + H2O <=> D-Glucose + ROH (R03527, EC 3.2.1.21). Catalysed by beta-glucosidase: DVR09_04695.
